Organism: Chenopodium quinoa

Inferred computationally, by protein orthology, from the curated rice pathway; names of forms and residue numbers follow that pathway's proteins.

Steps:

1. homogalacturonan + UDP-xyl => xylogalacturonan + UDP
Equation: homogalacturonan + UDP-Xyl => xylogalacturonan + UDP
Compartment: Golgi lumen
Enzyme or catalyst: xylosyltransferase, UDP-xylosyltransferase activity
Where:
  UDP-Xyl = UDP-alpha-D-xylose(2-)
  xylosyltransferase = any of Homologues of XGD like (LOC_Os06g46700), Homologues of XGD like (LOC_Os07g09050)
  Homologues of XGD like (LOC_Os06g46700) = any of AUR62013298, AUR62013299
  Homologues of XGD like (LOC_Os07g09050) = any of LOC110730908, LOC110709283

Genes (4): AUR62013298, AUR62013299, LOC110709283, LOC110730908

Pathway: Xylogalacturonan biosynthesis
Plant Reactome R-CQI-5655010; GO: xylogalacturonan metabolic process (GO:0010398)

Part of: Carbohydrate metabolism